Transport reactions in Seriola lalandi dorsalis (part 6 of 19)
Subsystem of 1841481 (GEMsforTrophicLevels), a genome-scale metabolic model of Seriola lalandi dorsalis. It holds 3915 reactions and 743 genes.

reaction | equation | compartment | EC | gene rule | PMID
HMR_5549 | isoleucine [cytosol] + tyrosine [extracellular] <=> isoleucine [extracellular] + tyrosine [cytosol] | several | - | slc7a5 | 14770309, 14770310
HMR_5562 | isoleucine [cytosol] + leucine [extracellular] <=> isoleucine [extracellular] + leucine [cytosol] | several | - | slc7a5 | 14770309, 14770310
HMR_5567 | isoleucine [cytosol] + proline [extracellular] <=> isoleucine [extracellular] + proline [cytosol] | several | - | slc7a5 | 14770309, 14770310
HMR_5574 | isoleucine [cytosol] + valine [extracellular] <=> isoleucine [extracellular] + valine [cytosol] | several | - | slc7a5 | 14770309, 14770310
HMR_5576 | isoleucine [cytosol] + threonine [extracellular] <=> isoleucine [extracellular] + threonine [cytosol] | several | - | slc7a5 | 14770309, 14770310
HMR_5815 | isoleucine [extracellular] + Na+ [extracellular] + serine [cytosol] => isoleucine [cytosol] + Na+ [cytosol] + serine [extracellular] | several | - | slc7a6 | 14770309, 14770310
HMR_5646 | isoleucine [cytosol] + Na+ [extracellular] + serine [extracellular] => isoleucine [extracellular] + Na+ [cytosol] + serine [cytosol] | several | - | slc7a6 or slc7a5 | 14770309, 14770310
HMR_5816 | isoleucine [extracellular] + methionine [cytosol] + Na+ [extracellular] => isoleucine [cytosol] + methionine [extracellular] + Na+ [cytosol] | several | - | slc7a6 | 14770309, 14770310
HMR_5661 | isoleucine [cytosol] + methionine [extracellular] + Na+ [extracellular] => isoleucine [extracellular] + methionine [cytosol] + Na+ [cytosol] | several | - | slc7a6 or slc7a5 | 14770309, 14770310
HMR_5817 | isoleucine [extracellular] + Na+ [extracellular] + tryptophan [cytosol] => isoleucine [cytosol] + Na+ [cytosol] + tryptophan [extracellular] | several | - | slc7a6 | 14770309, 14770310
HMR_5676 | isoleucine [cytosol] + Na+ [extracellular] + tryptophan [extracellular] => isoleucine [extracellular] + Na+ [cytosol] + tryptophan [cytosol] | several | - | slc7a6 or slc7a5 | 14770309, 14770310
HMR_5818 | isoleucine [extracellular] + Na+ [extracellular] + phenylalanine [cytosol] => isoleucine [cytosol] + Na+ [cytosol] + phenylalanine [extracellular] | several | - | slc7a6 | 14770309, 14770310
HMR_5691 | isoleucine [cytosol] + Na+ [extracellular] + phenylalanine [extracellular] => isoleucine [extracellular] + Na+ [cytosol] + phenylalanine [cytosol] | several | - | slc7a6 | 14770309, 14770310
HMR_5819 | isoleucine [extracellular] + Na+ [extracellular] + tyrosine [cytosol] => isoleucine [cytosol] + Na+ [cytosol] + tyrosine [extracellular] | several | - | slc7a6 | 14770309, 14770310
HMR_5706 | isoleucine [cytosol] + Na+ [extracellular] + tyrosine [extracellular] => isoleucine [extracellular] + Na+ [cytosol] + tyrosine [cytosol] | several | - | slc7a6 | 14770309, 14770310
HMR_5821 | isoleucine [extracellular] + leucine [cytosol] + Na+ [extracellular] => isoleucine [cytosol] + leucine [extracellular] + Na+ [cytosol] | several | - | slc7a6 | 14770309, 14770310
HMR_5736 | isoleucine [cytosol] + leucine [extracellular] + Na+ [extracellular] => isoleucine [extracellular] + leucine [cytosol] + Na+ [cytosol] | several | - | slc7a6 | 14770309, 14770310
HMR_5822 | isoleucine [extracellular] + Na+ [extracellular] + proline [cytosol] => isoleucine [cytosol] + Na+ [cytosol] + proline [extracellular] | several | - | slc7a6 | 14770309, 14770310
HMR_5751 | isoleucine [cytosol] + Na+ [extracellular] + proline [extracellular] => isoleucine [extracellular] + Na+ [cytosol] + proline [cytosol] | several | - | slc7a6 | 14770309, 14770310
HMR_5824 | isoleucine [extracellular] + Na+ [extracellular] + valine [cytosol] => isoleucine [cytosol] + Na+ [cytosol] + valine [extracellular] | several | - | slc7a6 | 14770309, 14770310
HMR_5781 | isoleucine [cytosol] + Na+ [extracellular] + valine [extracellular] => isoleucine [extracellular] + Na+ [cytosol] + valine [cytosol] | several | - | slc7a6 | 14770309, 14770310
HMR_5825 | isoleucine [extracellular] + Na+ [extracellular] + threonine [cytosol] => isoleucine [cytosol] + Na+ [cytosol] + threonine [extracellular] | several | - | slc7a6 | 14770309, 14770310
HMR_5796 | isoleucine [cytosol] + Na+ [extracellular] + threonine [extracellular] => isoleucine [extracellular] + Na+ [cytosol] + threonine [cytosol] | several | - | slc7a6 | 14770309, 14770310
HMR_5902 | isoleucine [extracellular] + lysine [cytosol] + Na+ [extracellular] => isoleucine [cytosol] + lysine [extracellular] + Na+ [cytosol] | several | - | slc7a6 | 14770309, 14770310
HMR_5922 | isoleucine [cytosol] + lysine [extracellular] => isoleucine [extracellular] + lysine [cytosol] | several | - | slc7a9 and slc7a6 and slc3a1 | 14770309, 14770310
HMR_5904 | isoleucine [extracellular] + Na+ [extracellular] + ornithine [cytosol] => isoleucine [cytosol] + Na+ [cytosol] + ornithine [extracellular] | several | - | slc7a6 | 14770309, 14770310
HMR_5954 | isoleucine [cytosol] + ornithine [extracellular] => isoleucine [extracellular] + ornithine [cytosol] | several | - | slc7a9 and slc7a6 and slc3a1 | 14770309, 14770310
HMR_9594 | chloride [extracellular] + isoleucine [extracellular] + 2 Na+ [extracellular] => chloride [cytosol] + isoleucine [cytosol] + 2 Na+ [cytosol] | several | - | slc6a9 | -
HMR_5107 | isoleucine [cytosol] + H+ [inner mitochondria] => H+ [mitochondria] + isoleucine [mitochondria] | several | - | - | -
Transport of Isoleucine, Mitochondrial | isoleucine [cytosol] <=> isoleucine [mitochondria] | several | 1.1.1.42 | - | 11004451
Iso-Leucine Transport by B0At3 | chloride [extracellular] + isoleucine [extracellular] + Na+ [extracellular] => chloride [cytosol] + isoleucine [cytosol] + Na+ [cytosol] | several | - | (slc6a18 or LOC111668803) and cltrn | -
HMR_5854 | Na+ [extracellular] + ornithine [cytosol] + tryptophan [extracellular] => Na+ [cytosol] + ornithine [extracellular] + tryptophan [cytosol] | several | - | slc7a6 | 14770309, 14770310
HMR_5942 | ornithine [extracellular] + serine [cytosol] => ornithine [cytosol] + serine [extracellular] | several | - | slc7a9 and slc7a6 and slc3a1 | 14770309, 14770310
HMR_5859 | Na+ [extracellular] + ornithine [cytosol] + phenylalanine [extracellular] => Na+ [cytosol] + ornithine [extracellular] + phenylalanine [cytosol] | several | - | slc7a6 | 14770309, 14770310
HMR_5943 | methionine [cytosol] + ornithine [extracellular] => methionine [extracellular] + ornithine [cytosol] | several | - | slc7a9 and slc7a6 and slc3a1 | 14770309, 14770310
HMR_5650 | methionine [extracellular] + Na+ [extracellular] + serine [cytosol] => methionine [cytosol] + Na+ [cytosol] + serine [extracellular] | several | - | slc7a6 or slc7a5 | 14770309, 14770310
HMR_5635 | methionine [cytosol] + Na+ [extracellular] + serine [extracellular] => methionine [extracellular] + Na+ [cytosol] + serine [cytosol] | several | - | slc7a6 or slc7a5 | 14770309, 14770310
HMR_5651 | methionine [extracellular] + Na+ [extracellular] + tryptophan [cytosol] => methionine [cytosol] + Na+ [cytosol] + tryptophan [extracellular] | several | - | slc7a6 or slc7a5 | 14770309, 14770310
HMR_5666 | methionine [cytosol] + Na+ [extracellular] + tryptophan [extracellular] => methionine [extracellular] + Na+ [cytosol] + tryptophan [cytosol] | several | - | slc7a6 or slc7a5 | 14770309, 14770310
HMR_5652 | methionine [extracellular] + Na+ [extracellular] + phenylalanine [cytosol] => methionine [cytosol] + Na+ [cytosol] + phenylalanine [extracellular] | several | - | slc7a6 or slc7a5 | 14770309, 14770310
HMR_5681 | methionine [cytosol] + Na+ [extracellular] + phenylalanine [extracellular] => methionine [extracellular] + Na+ [cytosol] + phenylalanine [cytosol] | several | - | slc7a6 | 14770309, 14770310
HMR_5653 | methionine [extracellular] + Na+ [extracellular] + tyrosine [cytosol] => methionine [cytosol] + Na+ [cytosol] + tyrosine [extracellular] | several | - | slc7a6 or slc7a5 | 14770309, 14770310
HMR_5696 | methionine [cytosol] + Na+ [extracellular] + tyrosine [extracellular] => methionine [extracellular] + Na+ [cytosol] + tyrosine [cytosol] | several | - | slc7a6 | 14770309, 14770310
HMR_5655 | leucine [cytosol] + methionine [extracellular] + Na+ [extracellular] => leucine [extracellular] + methionine [cytosol] + Na+ [cytosol] | several | - | slc7a6 or slc7a5 | 14770309, 14770310
HMR_5725 | leucine [extracellular] + Na+ [extracellular] + serine [cytosol] => leucine [cytosol] + Na+ [cytosol] + serine [extracellular] | several | - | slc7a6 | 14770309, 14770310
HMR_5640 | leucine [cytosol] + Na+ [extracellular] + serine [extracellular] => leucine [extracellular] + Na+ [cytosol] + serine [cytosol] | several | - | slc7a6 or slc7a5 | 14770309, 14770310
HMR_5726 | leucine [extracellular] + methionine [cytosol] + Na+ [extracellular] => leucine [cytosol] + methionine [extracellular] + Na+ [cytosol] | several | - | slc7a6 | 14770309, 14770310
HMR_5670 | leucine [cytosol] + Na+ [extracellular] + tryptophan [extracellular] => leucine [extracellular] + Na+ [cytosol] + tryptophan [cytosol] | several | - | slc7a6 or slc7a5 | 14770309, 14770310
HMR_5727 | leucine [extracellular] + Na+ [extracellular] + tryptophan [cytosol] => leucine [cytosol] + Na+ [cytosol] + tryptophan [extracellular] | several | - | slc7a6 | 14770309, 14770310
HMR_5685 | leucine [cytosol] + Na+ [extracellular] + phenylalanine [extracellular] => leucine [extracellular] + Na+ [cytosol] + phenylalanine [cytosol] | several | - | slc7a6 | 14770309, 14770310
HMR_5728 | leucine [extracellular] + Na+ [extracellular] + phenylalanine [cytosol] => leucine [cytosol] + Na+ [cytosol] + phenylalanine [extracellular] | several | - | slc7a6 | 14770309, 14770310
HMR_5700 | leucine [cytosol] + Na+ [extracellular] + tyrosine [extracellular] => leucine [extracellular] + Na+ [cytosol] + tyrosine [cytosol] | several | - | slc7a6 | 14770309, 14770310
HMR_5729 | leucine [extracellular] + Na+ [extracellular] + tyrosine [cytosol] => leucine [cytosol] + Na+ [cytosol] + tyrosine [extracellular] | several | - | slc7a6 | 14770309, 14770310
HMR_5746 | leucine [cytosol] + Na+ [extracellular] + proline [extracellular] => leucine [extracellular] + Na+ [cytosol] + proline [cytosol] | several | - | slc7a6 | 14770309, 14770310
HMR_5731 | leucine [extracellular] + Na+ [extracellular] + proline [cytosol] => leucine [cytosol] + Na+ [cytosol] + proline [extracellular] | several | - | slc7a6 | 14770309, 14770310
HMR_5776 | leucine [cytosol] + Na+ [extracellular] + valine [extracellular] => leucine [extracellular] + Na+ [cytosol] + valine [cytosol] | several | - | slc7a6 | 14770309, 14770310
HMR_5733 | leucine [extracellular] + Na+ [extracellular] + valine [cytosol] => leucine [cytosol] + Na+ [cytosol] + valine [extracellular] | several | - | slc7a6 | 14770309, 14770310
HMR_5791 | leucine [cytosol] + Na+ [extracellular] + threonine [extracellular] => leucine [extracellular] + Na+ [cytosol] + threonine [cytosol] | several | - | slc7a6 | 14770309, 14770310
HMR_5734 | leucine [extracellular] + Na+ [extracellular] + threonine [cytosol] => leucine [cytosol] + Na+ [cytosol] + threonine [extracellular] | several | - | slc7a6 | 14770309, 14770310
HMR_5916 | leucine [cytosol] + lysine [extracellular] => leucine [extracellular] + lysine [cytosol] | several | - | slc7a9 and slc7a6 and slc3a1 | 14770309, 14770310
HMR_5872 | leucine [extracellular] + lysine [cytosol] + Na+ [extracellular] => leucine [cytosol] + lysine [extracellular] + Na+ [cytosol] | several | - | slc7a6 | 14770309, 14770310
HMR_5948 | leucine [cytosol] + ornithine [extracellular] => leucine [extracellular] + ornithine [cytosol] | several | - | slc7a9 and slc7a6 and slc3a1 | 14770309, 14770310
HMR_5874 | leucine [extracellular] + Na+ [extracellular] + ornithine [cytosol] => leucine [cytosol] + Na+ [cytosol] + ornithine [extracellular] | several | - | slc7a6 | 14770309, 14770310
HMR_5109 | leucine [cytosol] + H+ [inner mitochondria] => H+ [mitochondria] + leucine [mitochondria] | several | - | - | -
Transport of L-Leucine, Mitochondrial | leucine [cytosol] <=> leucine [mitochondria] | several | 1.1.1.28 | - | 11004451
Transport of 3, 4-Dihydroxy-L-Phenylalanine by Lat1 in Association with 4F2Hc, Across the Apical Surface of the Membranes | L-dopa [extracellular] + leucine [cytosol] => L-dopa [cytosol] + leucine [extracellular] | several | - | (LOC111649012 or slc3a2a) and slc7a5 | 19035290, 12634921, 11901210
HMR_8081 | L-dopa [cytosol] <=> L-dopa [extracellular] | several | - | slc16a10 | -
HMR_9595 | chloride [extracellular] + leucine [extracellular] + 2 Na+ [extracellular] => chloride [cytosol] + leucine [cytosol] + 2 Na+ [cytosol] | several | - | slc6a9 | -
Transport of L-Cystine in Exchange of L-Leucine by B0, +At Transporter | cystine [extracellular] + leucine [cytosol] => cystine [cytosol] + leucine [extracellular] | several | - | slc7a9 and slc3a1 | 10958334, 19184091, 18195088, 11546643
Transport of L-Kynurenine | leucine [cytosol] + kynurenine [extracellular] <=> kynurenine [cytosol] + leucine [extracellular] | several | 5.1.3.1 | slc43a1a or ENSSLDG00000010038 or slc43a1b | -
Transport of L-Kynurenine | kynurenine [extracellular] <=> kynurenine [cytosol] | several | - | slc43a1a or ENSSLDG00000010038 or slc43a2b or slc43a1b or LOC111671280 | -
Transport of L-Kynurenine | phenylalanine [cytosol] + kynurenine [extracellular] <=> kynurenine [cytosol] + phenylalanine [extracellular] | several | - | slc7a8b or slc7a8a | -
HMR_5082 | phenylalanine [cytosol] <=> phenylalanine [extracellular] | several | - | ((slc7a8b or slc7a8a) and (LOC111649012 or slc3a2a)) or slc43a1a or slc7a7 or LOC111672112 or LOC111653145 or ENSSLDG00000010038 or slc7a5 or slc7a1a or slc43a2b or slc43a1b or slc16a10 or slc7a2 or slc36a1 or LOC111671280 | 12930836, 16288981, 911815, 10049700, 10574970, 11389679, 11557028, 11564694, 12824232, 14574404
HMR_5319 | Na+ [extracellular] + phenylalanine [extracellular] => Na+ [cytosol] + phenylalanine [cytosol] | several | - | LOC111672112 or LOC111653145 or LOC111673348 or LOC111673330 or ENSSLDG00000008049 or slc7a1a or slc38a2 or slc38a4 or slc7a2 | -
HMR_5502 | phenylalanine [cytosol] + serine [extracellular] <=> phenylalanine [extracellular] + serine [cytosol] | several | - | slc7a5 | 14770309, 14770310
HMR_5523 | phenylalanine [cytosol] + tryptophan [extracellular] <=> phenylalanine [extracellular] + tryptophan [cytosol] | several | - | slc7a5 | 14770309, 14770310
HMR_5533 | phenylalanine [cytosol] + tyrosine [extracellular] <=> phenylalanine [extracellular] + tyrosine [cytosol] | several | - | LOC111659723 or ENSSLDG00000002888 or ENSSLDG00000008352 or slc7a5 or LOC111665601 | 14770309, 14770310
HMR_5536 | phenylalanine [cytosol] + proline [extracellular] <=> phenylalanine [extracellular] + proline [cytosol] | several | - | LOC111659723 or ENSSLDG00000002888 or ENSSLDG00000008352 or slc7a5 or LOC111665601 | 14770309, 14770310
HMR_5538 | phenylalanine [cytosol] + valine [extracellular] <=> phenylalanine [extracellular] + valine [cytosol] | several | - | LOC111659723 or ENSSLDG00000002888 or ENSSLDG00000008352 or slc7a5 or LOC111665601 | 14770309, 14770310
HMR_5539 | phenylalanine [cytosol] + threonine [extracellular] <=> phenylalanine [extracellular] + threonine [cytosol] | several | - | LOC111659723 or ENSSLDG00000002888 or ENSSLDG00000008352 or slc7a5 or LOC111665601 | 14770309, 14770310
HMR_5680 | Na+ [extracellular] + phenylalanine [extracellular] + serine [cytosol] => Na+ [cytosol] + phenylalanine [cytosol] + serine [extracellular] | several | - | slc7a6 | 14770309, 14770310
HMR_5637 | Na+ [extracellular] + phenylalanine [cytosol] + serine [extracellular] => Na+ [cytosol] + phenylalanine [extracellular] + serine [cytosol] | several | - | slc7a6 or slc7a5 | 14770309, 14770310
HMR_5682 | Na+ [extracellular] + phenylalanine [extracellular] + tryptophan [cytosol] => Na+ [cytosol] + phenylalanine [cytosol] + tryptophan [extracellular] | several | - | slc7a6 | 14770309, 14770310
HMR_5667 | Na+ [extracellular] + phenylalanine [cytosol] + tryptophan [extracellular] => Na+ [cytosol] + phenylalanine [extracellular] + tryptophan [cytosol] | several | - | slc7a6 or slc7a5 | 14770309, 14770310
HMR_5683 | Na+ [extracellular] + phenylalanine [extracellular] + tyrosine [cytosol] => Na+ [cytosol] + phenylalanine [cytosol] + tyrosine [extracellular] | several | - | slc7a6 | 14770309, 14770310
HMR_5698 | Na+ [extracellular] + phenylalanine [cytosol] + tyrosine [extracellular] => Na+ [cytosol] + phenylalanine [extracellular] + tyrosine [cytosol] | several | - | slc7a6 | 14770309, 14770310
HMR_5686 | Na+ [extracellular] + phenylalanine [extracellular] + proline [cytosol] => Na+ [cytosol] + phenylalanine [cytosol] + proline [extracellular] | several | - | slc7a6 | 14770309, 14770310
HMR_5743 | Na+ [extracellular] + phenylalanine [cytosol] + proline [extracellular] => Na+ [cytosol] + phenylalanine [extracellular] + proline [cytosol] | several | - | slc7a6 | 14770309, 14770310
HMR_5688 | Na+ [extracellular] + phenylalanine [extracellular] + valine [cytosol] => Na+ [cytosol] + phenylalanine [cytosol] + valine [extracellular] | several | - | slc7a6 | 14770309, 14770310
HMR_5773 | Na+ [extracellular] + phenylalanine [cytosol] + valine [extracellular] => Na+ [cytosol] + phenylalanine [extracellular] + valine [cytosol] | several | - | slc7a6 | 14770309, 14770310
HMR_5689 | Na+ [extracellular] + phenylalanine [extracellular] + threonine [cytosol] => Na+ [cytosol] + phenylalanine [cytosol] + threonine [extracellular] | several | - | slc7a6 | 14770309, 14770310
HMR_5788 | Na+ [extracellular] + phenylalanine [cytosol] + threonine [extracellular] => Na+ [cytosol] + phenylalanine [extracellular] + threonine [cytosol] | several | - | slc7a6 | 14770309, 14770310
HMR_5857 | lysine [cytosol] + Na+ [extracellular] + phenylalanine [extracellular] => lysine [extracellular] + Na+ [cytosol] + phenylalanine [cytosol] | several | - | slc7a6 | 14770309, 14770310
HMR_5910 | lysine [extracellular] + serine [cytosol] => lysine [cytosol] + serine [extracellular] | several | - | slc7a9 and slc7a6 and slc3a1 | 14770309, 14770310
HMR_5842 | lysine [cytosol] + Na+ [extracellular] + serine [extracellular] => lysine [extracellular] + Na+ [cytosol] + serine [cytosol] | several | - | slc7a7 or slc7a6 or slc3a1 | 14770309, 14770310
HMR_5911 | lysine [extracellular] + methionine [cytosol] => lysine [cytosol] + methionine [extracellular] | several | - | slc7a9 and slc7a6 and slc3a1 | 14770309, 14770310
HMR_5847 | lysine [cytosol] + methionine [extracellular] + Na+ [extracellular] => lysine [extracellular] + methionine [cytosol] + Na+ [cytosol] | several | - | slc7a6 | 14770309, 14770310
HMR_5912 | lysine [extracellular] + tryptophan [cytosol] => lysine [cytosol] + tryptophan [extracellular] | several | - | slc7a9 and slc7a6 and slc3a1 | 14770309, 14770310
HMR_5852 | lysine [cytosol] + Na+ [extracellular] + tryptophan [extracellular] => lysine [extracellular] + Na+ [cytosol] + tryptophan [cytosol] | several | - | slc7a6 | 14770309, 14770310
HMR_5913 | lysine [extracellular] + phenylalanine [cytosol] => lysine [cytosol] + phenylalanine [extracellular] | several | - | slc7a9 and slc7a6 and slc3a1 | 14770309, 14770310
HMR_5862 | lysine [cytosol] + Na+ [extracellular] + tyrosine [extracellular] => lysine [extracellular] + Na+ [cytosol] + tyrosine [cytosol] | several | - | slc7a6 | 14770309, 14770310
HMR_5914 | lysine [extracellular] + tyrosine [cytosol] => lysine [cytosol] + tyrosine [extracellular] | several | - | slc7a9 and slc7a6 and slc3a1 | 14770309, 14770310
HMR_5877 | lysine [cytosol] + Na+ [extracellular] + proline [extracellular] => lysine [extracellular] + Na+ [cytosol] + proline [cytosol] | several | - | slc7a6 | 14770309, 14770310
HMR_5917 | lysine [extracellular] + proline [cytosol] => lysine [cytosol] + proline [extracellular] | several | - | slc7a9 and slc7a6 and slc3a1 | 14770309, 14770310
HMR_5887 | lysine [cytosol] + Na+ [extracellular] + valine [extracellular] => lysine [extracellular] + Na+ [cytosol] + valine [cytosol] | several | - | slc7a6 | 14770309, 14770310
HMR_5919 | lysine [extracellular] + valine [cytosol] => lysine [cytosol] + valine [extracellular] | several | - | slc7a9 and slc7a6 and slc3a1 | 14770309, 14770310
HMR_5892 | lysine [cytosol] + Na+ [extracellular] + threonine [extracellular] => lysine [extracellular] + Na+ [cytosol] + threonine [cytosol] | several | - | slc7a6 | 14770309, 14770310
HMR_5920 | lysine [extracellular] + threonine [cytosol] => lysine [cytosol] + threonine [extracellular] | several | - | slc7a9 and slc7a6 and slc3a1 | 14770309, 14770310
HMR_6302 | lysine [cytosol] + ornithine [mitochondria] + H+ [inner mitochondria] => H+ [mitochondria] + lysine [mitochondria] + ornithine [cytosol] | several | - | LOC111667245 or slc25a15b or slc25a15a | 14598172
HMR_6301 | lysine [mitochondria] + ornithine [cytosol] + H+ [inner mitochondria] => H+ [mitochondria] + lysine [cytosol] + ornithine [mitochondria] | several | - | LOC111667245 or slc25a15b or slc25a15a | 14598172
HMR_8016 | lysine [cytosol] => lysine [peroxisome] | several | - | - | -
HMR_8918 | lysine [cytosol] <=> lysine [nucleus] | several | - | - | -
HMR_6318 | citrulline [cytosol] + H+ [cytosol] + ornithine [mitochondria] => citrulline [mitochondria] + H+ [mitochondria] + ornithine [cytosol] | several | - | LOC111667245 or slc25a15b or slc25a15a | 14598172
HMR_6317 | citrulline [mitochondria] + ornithine [cytosol] + H+ [inner mitochondria] => citrulline [cytosol] + H+ [mitochondria] + ornithine [mitochondria] | several | - | LOC111667245 or slc25a15b or slc25a15a | 14598172
HMR_7759 | citrulline [cytosol] <=> citrulline [Golgi apparatus] | several | - | sfxn3 | -
Citrulline Mitochondrial Transport via Proton Antiport | citrulline [mitochondria] <=> citrulline [cytosol] | several | 3.2.1.14 | LOC111667245 or slc25a15b or slc25a15a | 14598172
HMR_6327 | citrulline [mitochondria] + H+ [inner mitochondria] => citrulline [cytosol] + H+ [mitochondria] | several | - | LOC111667245 or slc25a15b or slc25a15a | 14598172, 8132483
HMR_5864 | Na+ [extracellular] + ornithine [cytosol] + tyrosine [extracellular] => Na+ [cytosol] + ornithine [extracellular] + tyrosine [cytosol] | several | - | slc7a6 | 14770309, 14770310
HMR_5944 | ornithine [extracellular] + tryptophan [cytosol] => ornithine [cytosol] + tryptophan [extracellular] | several | - | slc7a9 and slc7a6 and slc3a1 | 14770309, 14770310
HMR_5879 | Na+ [extracellular] + ornithine [cytosol] + proline [extracellular] => Na+ [cytosol] + ornithine [extracellular] + proline [cytosol] | several | - | slc7a6 | 14770309, 14770310
HMR_5945 | ornithine [extracellular] + phenylalanine [cytosol] => ornithine [cytosol] + phenylalanine [extracellular] | several | - | slc7a9 and slc7a6 and slc3a1 | 14770309, 14770310
HMR_5889 | Na+ [extracellular] + ornithine [cytosol] + valine [extracellular] => Na+ [cytosol] + ornithine [extracellular] + valine [cytosol] | several | - | slc7a6 | 14770309, 14770310
HMR_5946 | ornithine [extracellular] + tyrosine [cytosol] => ornithine [cytosol] + tyrosine [extracellular] | several | - | slc7a9 and slc7a6 and slc3a1 | 14770309, 14770310
HMR_5894 | Na+ [extracellular] + ornithine [cytosol] + threonine [extracellular] => Na+ [cytosol] + ornithine [extracellular] + threonine [cytosol] | several | - | slc7a6 | 14770309, 14770310
HMR_5949 | ornithine [extracellular] + proline [cytosol] => ornithine [cytosol] + proline [extracellular] | several | - | slc7a9 and slc7a6 and slc3a1 | 14770309, 14770310
HMR_5527 | proline [cytosol] + tryptophan [extracellular] <=> proline [extracellular] + tryptophan [cytosol] | several | - | LOC111659723 or ENSSLDG00000002888 or ENSSLDG00000008352 or slc7a5 or LOC111665601 | 14770309, 14770310
HMR_5544 | proline [cytosol] + tyrosine [extracellular] <=> proline [extracellular] + tyrosine [cytosol] | several | - | slc7a5 | 14770309, 14770310
HMR_5564 | proline [cytosol] + valine [extracellular] <=> proline [extracellular] + valine [cytosol] | several | - | slc7a5 | 14770309, 14770310
HMR_5565 | proline [cytosol] + threonine [extracellular] <=> proline [extracellular] + threonine [cytosol] | several | - | slc7a5 | 14770309, 14770310
HMR_5740 | Na+ [extracellular] + proline [extracellular] + serine [cytosol] => Na+ [cytosol] + proline [cytosol] + serine [extracellular] | several | - | slc7a6 | 14770309, 14770310
HMR_5641 | Na+ [extracellular] + proline [cytosol] + serine [extracellular] => Na+ [cytosol] + proline [extracellular] + serine [cytosol] | several | - | slc7a6 or slc7a5 | 14770309, 14770310
HMR_5741 | methionine [cytosol] + Na+ [extracellular] + proline [extracellular] => methionine [extracellular] + Na+ [cytosol] + proline [cytosol] | several | - | slc7a6 | 14770309, 14770310
HMR_5656 | methionine [extracellular] + Na+ [extracellular] + proline [cytosol] => methionine [cytosol] + Na+ [cytosol] + proline [extracellular] | several | - | slc7a6 or slc7a5 | 14770309, 14770310
HMR_5771 | methionine [cytosol] + Na+ [extracellular] + valine [extracellular] => methionine [extracellular] + Na+ [cytosol] + valine [cytosol] | several | - | slc7a6 | 14770309, 14770310
HMR_5658 | methionine [extracellular] + Na+ [extracellular] + valine [cytosol] => methionine [cytosol] + Na+ [cytosol] + valine [extracellular] | several | - | slc7a6 or slc7a5 | 14770309, 14770310
HMR_5786 | methionine [cytosol] + Na+ [extracellular] + threonine [extracellular] => methionine [extracellular] + Na+ [cytosol] + threonine [cytosol] | several | - | slc7a6 | 14770309, 14770310
HMR_5659 | methionine [extracellular] + Na+ [extracellular] + threonine [cytosol] => methionine [cytosol] + Na+ [cytosol] + threonine [extracellular] | several | - | slc7a6 or slc7a5 | 14770309, 14770310
HMR_5112 | methionine [cytosol] => methionine [mitochondria] | several | - | - | 911815, 12930836, 16288981
HMR_5091 | threonine [extracellular] => threonine [cytosol] | several | - | ((slc7a8b or slc7a8a) and (LOC111649012 or slc3a2a)) or slc43a1a or slc7a7 or LOC111672112 or LOC111653145 or ENSSLDG00000010038 or slc7a5 or slc7a10a or slc7a1a or slc43a2b or slc43a1b or slc7a2 or slc7a10b or slc36a1 or LOC111671280 | 12930836, 16288981, 911815, 10049700, 10574970, 11389679, 11557028, 11564694, 12824232, 14574404
HMR_5509 | serine [cytosol] + threonine [extracellular] <=> serine [extracellular] + threonine [cytosol] | several | - | slc7a5 | 14770309, 14770310
HMR_5079 | serine [extracellular] => serine [cytosol] | several | - | ((slc7a8b or slc7a8a) and (LOC111649012 or slc3a2a)) or slc43a1a or slc7a7 or LOC111672112 or LOC111653145 or ENSSLDG00000010038 or slc7a5 or slc7a10a or slc7a1a or slc43a2b or slc43a1b or slc7a2 or slc7a10b or slc36a1 or LOC111671280 | 12930836, 16288981, 911815, 10049700, 10574970, 11389679, 11557028, 11564694, 12824232, 14574404
HMR_5501 | serine [cytosol] + tryptophan [extracellular] <=> serine [extracellular] + tryptophan [cytosol] | several | - | slc7a5 | 14770309, 14770310
HMR_5503 | serine [cytosol] + tyrosine [extracellular] <=> serine [extracellular] + tyrosine [cytosol] | several | - | slc7a5 | 14770309, 14770310
HMR_5508 | serine [cytosol] + valine [extracellular] <=> serine [extracellular] + valine [cytosol] | several | - | slc7a5 | 14770309, 14770310
HMR_5636 | Na+ [extracellular] + serine [extracellular] + tryptophan [cytosol] => Na+ [cytosol] + serine [cytosol] + tryptophan [extracellular] | several | - | slc7a6 or slc7a5 | 14770309, 14770310
HMR_5665 | Na+ [extracellular] + serine [cytosol] + tryptophan [extracellular] => Na+ [cytosol] + serine [extracellular] + tryptophan [cytosol] | several | - | slc7a6 or slc7a5 | 14770309, 14770310
HMR_5638 | Na+ [extracellular] + serine [extracellular] + tyrosine [cytosol] => Na+ [cytosol] + serine [cytosol] + tyrosine [extracellular] | several | - | slc7a6 or slc7a5 | 14770309, 14770310
HMR_5695 | Na+ [extracellular] + serine [cytosol] + tyrosine [extracellular] => Na+ [cytosol] + serine [extracellular] + tyrosine [cytosol] | several | - | slc7a6 | 14770309, 14770310
HMR_5643 | Na+ [extracellular] + serine [extracellular] + valine [cytosol] => Na+ [cytosol] + serine [cytosol] + valine [extracellular] | several | - | slc7a6 or slc7a5 | 14770309, 14770310
HMR_5770 | Na+ [extracellular] + serine [cytosol] + valine [extracellular] => Na+ [cytosol] + serine [extracellular] + valine [cytosol] | several | - | slc7a6 | 14770309, 14770310
HMR_5644 | Na+ [extracellular] + serine [extracellular] + threonine [cytosol] => Na+ [cytosol] + serine [cytosol] + threonine [extracellular] | several | - | slc7a6 or slc1a4 or slc1a5 | 14770309, 14770310
HMR_5785 | Na+ [extracellular] + serine [cytosol] + threonine [extracellular] => Na+ [cytosol] + serine [extracellular] + threonine [cytosol] | several | - | slc7a6 or slc1a4 or slc1a5 | 14770309, 14770310
HMR_6374 | H+ [extracellular] + serine [extracellular] => H+ [cytosol] + serine [cytosol] | several | - | slc38a5b or LOC111661571 or slc36a1 | 12748860
HMR_8687 | cystine [extracellular] + serine [cytosol] => cystine [cytosol] + serine [extracellular] | several | - | slc7a9 and slc7a6 and slc3a1 | -
HMR_6375 | Na+ [extracellular] + serine [extracellular] => Na+ [cytosol] + serine [cytosol] | several | - | LOC111673348 or LOC111673330 or ENSSLDG00000008049 or slc6a15 or slc38a2 or slc38a4 | 12845534, 10823827, 11452978, 15632147
HMR_5114 | serine [cytosol] => serine [mitochondria] | several | - | sfxn1 or sfxn3 | 30442778
HMR_4468 | serine [cytosol] <=> serine [peroxisome] | several | - | - | -
HMR_6381 | H+ [cytosol] + Na+ [extracellular] + serine [extracellular] => H+ [extracellular] + Na+ [cytosol] + serine [cytosol] | several | - | slc38a2 or slc38a4 or slc38a5a | 12845534
HMR_8735 | H+ [cytosol] + 2 Na+ [extracellular] + serine [extracellular] => H+ [extracellular] + 2 Na+ [cytosol] + serine [cytosol] | several | - | slc38a5a | -
HMR_9600 | chloride [extracellular] + 2 Na+ [extracellular] + serine [extracellular] => chloride [cytosol] + 2 Na+ [cytosol] + serine [cytosol] | several | - | slc6a9 | -
Serine Transport by B0At3 | chloride [extracellular] + Na+ [extracellular] + serine [extracellular] => chloride [cytosol] + Na+ [cytosol] + serine [cytosol] | several | - | (slc6a18 or LOC111668803) and cltrn | -
HMR_5530 | threonine [cytosol] + tryptophan [extracellular] <=> threonine [extracellular] + tryptophan [cytosol] | several | - | LOC111659723 or ENSSLDG00000002888 or ENSSLDG00000008352 or slc7a5 or LOC111665601 | 14770309, 14770310
HMR_5326 | Na+ [extracellular] + threonine [extracellular] => Na+ [cytosol] + threonine [cytosol] | several | - | slc6a15 or slc38a2 or slc38a4 | 12845534, 10823827, 11452978, 15632147
HMR_5547 | threonine [cytosol] + tyrosine [extracellular] <=> threonine [extracellular] + tyrosine [cytosol] | several | - | slc4a5a or slc7a5 or LOC111659483 | 14770309, 14770310
HMR_5572 | threonine [cytosol] + valine [extracellular] <=> threonine [extracellular] + valine [cytosol] | several | - | slc7a5 | 14770309, 14770310
HMR_5787 | Na+ [extracellular] + threonine [extracellular] + tryptophan [cytosol] => Na+ [cytosol] + threonine [cytosol] + tryptophan [extracellular] | several | - | slc7a6 | 14770309, 14770310
HMR_5674 | Na+ [extracellular] + threonine [cytosol] + tryptophan [extracellular] => Na+ [cytosol] + threonine [extracellular] + tryptophan [cytosol] | several | - | slc7a6 or slc7a5 | 14770309, 14770310
HMR_5789 | Na+ [extracellular] + threonine [extracellular] + tyrosine [cytosol] => Na+ [cytosol] + threonine [cytosol] + tyrosine [extracellular] | several | - | slc7a6 | 14770309, 14770310
HMR_5704 | Na+ [extracellular] + threonine [cytosol] + tyrosine [extracellular] => Na+ [cytosol] + threonine [extracellular] + tyrosine [cytosol] | several | - | slc7a6 | 14770309, 14770310
HMR_5792 | Na+ [extracellular] + proline [cytosol] + threonine [extracellular] => Na+ [cytosol] + proline [extracellular] + threonine [cytosol] | several | - | slc7a6 | 14770309, 14770310
HMR_5742 | Na+ [extracellular] + proline [extracellular] + tryptophan [cytosol] => Na+ [cytosol] + proline [cytosol] + tryptophan [extracellular] | several | - | slc7a6 | 14770309, 14770310
HMR_5671 | Na+ [extracellular] + proline [cytosol] + tryptophan [extracellular] => Na+ [cytosol] + proline [extracellular] + tryptophan [cytosol] | several | - | slc7a6 or slc7a5 | 14770309, 14770310
HMR_5744 | Na+ [extracellular] + proline [extracellular] + tyrosine [cytosol] => Na+ [cytosol] + proline [cytosol] + tyrosine [extracellular] | several | - | slc7a6 | 14770309, 14770310
HMR_5701 | Na+ [extracellular] + proline [cytosol] + tyrosine [extracellular] => Na+ [cytosol] + proline [extracellular] + tyrosine [cytosol] | several | - | slc7a6 | 14770309, 14770310
HMR_5748 | Na+ [extracellular] + proline [extracellular] + valine [cytosol] => Na+ [cytosol] + proline [cytosol] + valine [extracellular] | several | - | slc7a6 | 14770309, 14770310
HMR_5777 | Na+ [extracellular] + proline [cytosol] + valine [extracellular] => Na+ [cytosol] + proline [extracellular] + valine [cytosol] | several | - | slc7a6 | 14770309, 14770310
HMR_5749 | Na+ [extracellular] + proline [extracellular] + threonine [cytosol] => Na+ [cytosol] + proline [cytosol] + threonine [extracellular] | several | - | slc7a6 | 14770309, 14770310
HMR_4963 | glutamate [mitochondria] + proline [cytosol] => glutamate [cytosol] + proline [mitochondria] | several | - | - | 11004451, 8898903
HMR_4931 | cystine [extracellular] + glutamate [cytosol] => cystine [cytosol] + glutamate [extracellular] | several | - | (slc7a11 or slc7a2) and (LOC111649012 or slc3a2a) | 14770309, 14770310
HMR_4932 | glutamate [extracellular] + H+ [extracellular] + K+ [cytosol] + 3 Na+ [extracellular] => glutamate [cytosol] + H+ [cytosol] + K+ [extracellular] + 3 Na+ [cytosol] | several | - | slc1a7b or slc1a6 or slc1a3a or slc1a2a or slc1a1 or ENSSLDG00000014682 or ENSSLDG00000016458 or slc1a7a or LOC111648071 or LOC111671220 | 14530974
HMR_5332 | ATP [cytosol] + glutamate [cytosol] + H2O [cytosol] => ADP [cytosol] + glutamate [extracellular] + H+ [cytosol] + Pi [cytosol] | several | - | slc17a7a or slc17a6b or LOC111650285 or slc17a6a or slc17a8 | -
HMR_5330 | glutamate [extracellular] + Na+ [extracellular] => glutamate [cytosol] + Na+ [cytosol] | several | - | slc1a7b or slc1a6 or slc1a3a or slc1a2a or LOC111673348 or LOC111673330 or ENSSLDG00000008049 or slc1a1 or ENSSLDG00000014682 or ENSSLDG00000016458 or slc1a7a or LOC111648071 or slc25a20 or LOC111671220 | 10823827
HMR_3825 | aspartate [mitochondria] + glutamate [cytosol] + H+ [inner mitochondria] => aspartate [cytosol] + glutamate [mitochondria] + H+ [mitochondria] | several | - | LOC111668531 or LOC111671076 or slc25a13 | 14598172, 18406340
HMR_9737 | aspartate [cytosol] => aspartate [extracellular] | several | - | - | -
HMR_5328 | aspartate [extracellular] + Na+ [extracellular] => aspartate [cytosol] + Na+ [cytosol] | several | - | slc1a6 or slc1a3a or slc1a2a or slc1a1 or ENSSLDG00000014682 or ENSSLDG00000016458 or LOC111648071 or slc25a20 or LOC111671220 | 10823827
HMR_3863 | 3-sulfinoalanine [cytosol] + aspartate [mitochondria] <=> 3-sulfinoalanine [mitochondria] + aspartate [cytosol] | several | - | LOC111668531 or LOC111671076 or slc25a13 | -
HMR 3864 | 3-sulfinoalanine [mitochondria] + glutamate [cytosol] + H+ [inner mitochondria] => 3-sulfinoalanine [cytosol] + glutamate [mitochondria] + H+ [mitochondria] | several | - | LOC111668531 or LOC111671076 or slc25a13 | -
HMR_5447 | aspartate [extracellular] + H+ [extracellular] + K+ [cytosol] + 3 Na+ [extracellular] => aspartate [cytosol] + H+ [cytosol] + K+ [extracellular] + 3 Na+ [cytosol] | several | - | slc1a7b or slc1a6 or slc1a3a or slc1a2a or slc1a1 or ENSSLDG00000014682 or ENSSLDG00000016458 or slc1a7a or LOC111648071 or LOC111671220 | 14530974
Aspartate Intake by System Asct-1 Transporter | aspartate [extracellular] + Na+ [extracellular] + proline [cytosol] => aspartate [cytosol] + Na+ [cytosol] + proline [extracellular] | several | - | slc1a4 | 14502423, 11824937
HMR_6373 | H+ [extracellular] + proline [extracellular] => H+ [cytosol] + proline [cytosol] | several | - | slc38a5b or LOC111661571 or slc36a1 | 12748860
HMR_5125 | proline [cytosol] + H+ [inner mitochondria] => H+ [mitochondria] + proline [mitochondria] | several | - | - | 11004451
HMR_5126 | proline [mitochondria] + H+ [inner mitochondria] => H+ [mitochondria] + proline [cytosol] | several | - | - | -
Transport of L-Proline   via Proton Symport, Reversible, Lysosomal | H+ [lysosome] + proline [lysosome] <=> H+ [cytosol] + proline [cytosol] | several | 1.14.11.2 | slc36a1 | 11390972, 11959859
Transport of L-Proline, Mitochondrial | proline [cytosol] => proline [mitochondria] | several | 1.5.99.8 | - | -